# Hormone signaling - Chionomys nivalis (European snow vole)
KEGG pathway cnl04081
Organism: Chionomys nivalis (European snow vole) (Eukaryotes > Animals > Mammals > Rodents)
Derived from the reference map by orthology, which does not show that the pathway is active here.
Only part of this genome's gene assignments is listed here.
Class: Environmental Information Processing > Signaling molecules and interaction

[Interactions and regulation (reference wiring, genes placed by orthology)]
* Trh activates Trhr/130863297 [TRHR].
* Trhr/130863297 [TRHR] activates Gnb1 group (Gnb1, Gnb4, Gnb5, Gng3, Gng4, Gng10, Gng14, Gng12, Gngt1, Gngt2, 130879335 [GNAQ], 130864579 [GNG5], 130876612 [GNG7], 130867342 [GNG10], 130888213 [GNG11]).
* Gnb1 group activates Plcb3 group (Plcb3, Plcb4, Plcb1, Plcb2).
* Nppa activates Npr1.
* Npr1 activates 3',5'-Cyclic GMP.
* 3',5'-Cyclic GMP activates Prkg1/Prkg2.
* Urodilatin activates Npr1.
* Ghrh activates Ghrhr.
* Ghrhr activates Gnb4 group (Gnb1, Gnb4, Gnb5, Gng3, Gng4, Gng10, Gng14, Gng12, Gngt1, Gngt2, 130881613 [GNAS], 130864579 [GNG5], 130876612 [GNG7], 130867342 [GNG10], 130888213 [GNG11]).
* Gnb4 group activates Adcy1 group (Adcy1, Adcy2, Adcy3, Adcy4, Adcy5, Adcy6, Adcy7, Adcy8, Adcy9).
* Adcy1 group activates 3',5'-Cyclic AMP.
* 3',5'-Cyclic AMP activates Prkaca/Prkacb.
* Sst activates Sstr2 group (Sstr2, Sstr3, Sstr4, Sstr5).
* Sstr2 group activates Gnai1 group (Gnai1, Gnai2, Gnai3, Gnb1, Gnb4, Gnb5, Gng3, Gng4, Gng10, Gng14, Gng12, Gngt1, Gngt2, 130864579 [GNG5], 130876612 [GNG7], 130867342 [GNG10], 130888213 [GNG11]).
* Gnai1 group inhibits Adcy1 group.
* Crh activates Crhr1/Crhr2.
* Crhr1/Crhr2 activates Gnb1 group, Gnai1 group and Gnb4 group.
* Gnrhr activates Gnb1 group and Gnb4 group.
* Nppc activates Npr2.
* Npr2 activates 3',5'-Cyclic GMP.
* L-Noradrenaline/L-Adrenaline activates Adra1a/Adra1b/Adra1d, Adra2a/Adra2b/Adra2c and Adrb1/Adrb2.
* Adrb1/Adrb2 activates Gnb4 group and Gnai1 group.
* Adra2a/Adra2b/Adra2c activates Gnai1 group.
* Adra1a/Adra1b/Adra1d activates Gnb1 group.
* Prlh activates Prlhr.
* Prlhr activates Gnb1 group and Gnai1 group.
* Hcrtr2 activates Gnb1 group and Gnb4 group.
* Agt activates Agtr1/130885854 [AGTR1] and Agtr2.
* Agtr2 activates Gnai1 group.
* Gnai1 group activates Nos1.
* Agtr1/130885854 [AGTR1] activates Gnb1 group.
* Dopamine activates Drd1/Drd5, Drd2/Drd3/Drd4 and the complex of Drd1 + Drd2.
* Drd2/Drd3/Drd4 activates Gnai1 group.
* Drd1/Drd5 activates Gnb4 group.
* Drd1 activates Gnb1 group.
* Drd1 binds Drd2.
* Oxt activates Oxtr.
* Oxtr activates Gnb1 group.
* Avp activates Avpr1a/Avpr1b.
* Avpr1a/Avpr1b activates Gnb4 group.
* Mchr1 activates Gnb1 group and Gnai1 group.
* Igf1/Igf2 activates Igf1r.
* Igf1r activates Irs1 group (Irs1, Irs2, Irs4, 130871688 [IRS3]).
* Irs1 group activates Pik3ca group (Pik3ca, Pik3cb, Pik3cd, Pik3r2, Pik3r3, Pik3r1).
* Ins activates Insr.
* Insr activates Irs1 group.
* Gcg activates Gcgr.
* Gcgr activates Gnb4 group and Gnb1 group.
* Pdyn activates Oprd1/Oprk1/Oprm1.
* Oprd1/Oprk1/Oprm1 activates Gnb1 group and Gnai1 group.
* Gh1 activates Ghr.
* Ghr activates Jak2.
* Jak2 activates Stat5b/130877254 [STAT5A].
* beta-Endorphin activates Oprd1/Oprk1/Oprm1.
* Epo activates Epor.
* Epor activates Jak2.
* Ghsr activates Gnb4 group and Gnb1 group.
* Cga activates Fshr.
* Fshr activates Gnb4 group.
* 3',5'-Cyclic AMP activates Rapgef3/Rapgef4.
* Cga activates Lhcgr.
* Lhcgr activates Gnb4 group and Gnb1 group.
* alpha-Melanotropin/beta-Melanotropin/gamma-Melanotropin activates Mc2r/Mc3r/Mc4r.
* Mc2r/Mc3r/Mc4r activates Gnb4 group, Gnai1 group and Gnb1 group.
* Corticotropin activates Mc2r/Mc3r/Mc4r.
* Cck activates Cckar/Cckbr.
* Cckar/Cckbr activates Gnb1 group and Gna13 group (Gna13, Gnb1, Gnb4, Gnb5, Gng3, Gng4, Gng10, Gng14, Gng12, Gngt1, Gngt2, 130864579 [GNG5], 130876612 [GNG7], 130867342 [GNG10], 130888213 [GNG11]).
* Cckbr activates Gnb1 group and Gna13 group.
* Gucy2c activates 3',5'-Cyclic GMP.
* Gipr activates Gnb4 group.
* 130886172 [PRL] activates Prlr.
* Prlr activates Jak2.
* Jak2 activates Stat3/Stat5b/130877254 [STAT5A].
* Triiodothyronine activates Thrb.
* Vip activates Vipr1.
* Vipr1 activates Gnb4 group, Gnai1 group and Gnb1 group.
* Triiodothyronine activates Itgav/Itgb3.
* Itgav/Itgb3 activates Plcb3 group and Src.
* Thyroxine activates Itgav/Itgb3.
* Amh/130876057 [AMH] activates Amhr2.
* Amhr2 activates Smad1/Smad5/Smad9.
* Amhr2 binds Bmpr1a/Bmpr1b.
* Smad1/Smad5/Smad9 activates Smad4.
* Estradiol-17beta activates Esr1/Esr2.
* Esr1/Esr2 activates Src.
* Src activates Pik3ca group.
* Pth1r activates Gnb1 group and Gnb4 group.
* Adipoq activates Adipor1/Adipor2.
* Adipor1/Adipor2 activates Appl1.
* Appl1 activates Stk11.
* Thpo activates Mpl.
* Mpl activates Jak2.

[Genes]
* Pik3ca (130865845): phosphatidylinositol-4,5-bisphosphate 3-kinase catalytic subunit alpha/beta/delta [K00922; EC 2.7.1.153]
* Pik3cb (130873443): phosphatidylinositol-4,5-bisphosphate 3-kinase catalytic subunit alpha/beta/delta [K00922; EC 2.7.1.153]
* Pik3cd (130883854): phosphatidylinositol-4,5-bisphosphate 3-kinase catalytic subunit alpha/beta/delta [K00922; EC 2.7.1.153]
* Dio1 (130884223): type I thyroxine 5'-deiodinase [K01562; EC 1.21.99.4]
* Pik3r2 (130862594): phosphoinositide-3-kinase regulatory subunit alpha/beta/delta [K02649]
* Pik3r3 (130883455): phosphoinositide-3-kinase regulatory subunit alpha/beta/delta [K02649]
* Pik3r1 (130887180): phosphoinositide-3-kinase regulatory subunit alpha/beta/delta [K02649]
* Adra1a (130884865): adrenergic receptor alpha-1A [K04135]
* Adra1b (130877606): adrenergic receptor alpha-1B [K04136]
* Adra1d (130882033): adrenergic receptor alpha-1D [K04137]
* Adra2a (130880772): adrenergic receptor alpha-2A [K04138]
* Adra2b (130881602): adrenergic receptor alpha-2B [K04139]
* Adra2c (130875984): adrenergic receptor alpha-2C [K04140]
* Adrb1 (130879022): adrenergic receptor beta-1 [K04141]
* Adrb2 (130886754): adrenergic receptor beta-2 [K04142]
* Drd1 (130885893): dopamine receptor D1 [K04144]
* Drd2 (130873085): dopamine receptor D2 [K04145]
* Drd3 (130871866): dopamine receptor D3 [K04146]
* Drd4 (130880207): dopamine receptor D4 [K04147]
* Agtr1 (130865968): angiotensin II receptor type 1 [K04166]
* 130885854: angiotensin II receptor type 1 [K04166]
* Agtr2 (130868621): angiotensin II receptor type 2 [K04167]
* Cckar (130876083): cholecystokinin A receptor [K04194]
* Cckbr (130879578): cholecystokinin B receptor [K04195]
* Mc2r (130886713): melanocortin 2 receptor [K04200]
* Mc3r (130881887): melanocortin 3 receptor [K04201]
* Mc4r (130886845): melanocortin 4 receptor [K04202]
* Oprd1 (130883594): delta-type opioid receptor [K04213]
* Oprk1 (130888174): kappa-type opioid receptor [K04214]
* Oprm1 (130869453): mu-type opioid receptor [K04215]
* Sstr2 (130878327): somatostatin receptor 2 [K04218]
* Sstr3 (130889172): somatostatin receptor 3 [K04219]
* Sstr4 (130881782): somatostatin receptor 4 [K04220]
* Sstr5 (130878295): somatostatin receptor 5 [K04221]
* Avpr1a (130866454): arginine vasopressin receptor 1A [K04226]
* Avpr1b (130875116): arginine vasopressin receptor 1B [K04227]
* Oxtr (130878685): oxytocin receptor [K04229]
* Hcrtr2 (130873630): hypocretin (orexin) receptor 2 [K04239]
* Fshr (130882346): follicle stimulating hormone receptor [K04247]
* Lhcgr (130879603): lutropin-choriogonadotropic hormone receptor [K04248]
* Gnrhr (130876506): gonadotropin-releasing hormone receptor [K04280]
* 130863297: thyrotropin-releasing hormone receptor [K04282]
* Trhr (130889080): thyrotropin-releasing hormone receptor [K04282]
* Ghsr (130866081): growth hormone secretagogue receptor [K04284]
* Prlhr (130880788): prolactin releasing hormone receptor [K04314]
* Mchr1 (130888816): melanin-concentrating hormone receptor 1 [K04320]
* Prkaca (130863702): protein kinase A [K04345; EC 2.7.11.11]
* Prkacb (130889394): protein kinase A [K04345; EC 2.7.11.11]
* Gng14 (130863935): guanine nucleotide-binding protein G(I)/G(S)/G(O) subunit gamma-12 [K04347]
* Gng12 (130885117): guanine nucleotide-binding protein G(I)/G(S)/G(O) subunit gamma-12 [K04347]
* Rapgef4 (130864312): Rap guanine nucleotide exchange factor 4 [K04351]
* Jak2 (130879302): Janus kinase 2 [K04447; EC 2.7.10.2]
* Smad4 (130886557): mothers against decapentaplegic homolog 4 [K04501]
* Ins (130880751): insulin [K04526]
* Insr (130870894): insulin receptor [K04527; EC 2.7.10.1]
* Gnb1 (130883524): guanine nucleotide-binding protein G(I)/G(S)/G(T) subunit beta-1 [K04536]
* Gnb4 (130865890): guanine nucleotide-binding protein subunit beta-4 [K04538]
* Gnb5 (130873764): guanine nucleotide-binding protein subunit beta-5 [K04539]
* Gng3 (130879631): guanine nucleotide-binding protein G(I)/G(S)/G(O) subunit gamma-3 [K04540]
* Gng4 (130885746): guanine nucleotide-binding protein G(I)/G(S)/G(O) subunit gamma-4 [K04541]
* 130864579: guanine nucleotide-binding protein G(I)/G(S)/G(O) subunit gamma-5 [K04542]
* 130876612: guanine nucleotide-binding protein G(I)/G(S)/G(O) subunit gamma-7 [K04543]
* 130867342: guanine nucleotide-binding protein G(I)/G(S)/G(O) subunit gamma-10 [K04545]
* Gng10 (130888047): guanine nucleotide-binding protein G(I)/G(S)/G(O) subunit gamma-10 [K04545]
* 130888213: guanine nucleotide-binding protein G(I)/G(S)/G(O) subunit gamma-11 [K04546]
* Gngt1 (130885875): guanine nucleotide-binding protein G(T) subunit gamma-T1 [K04548]
* Gngt2 (130877417): guanine nucleotide-binding protein G(I)/G(S)/G(O) subunit gamma-T2 [K04549]
* Crhr1 (130876994): corticotropin releasing hormone receptor 1 [K04578]
* Crhr2 (130888605): corticotropin releasing hormone receptor 2 [K04579]
* Gipr (130870189): gastric inhibitory polypeptide receptor [K04580]
* Gcgr (130878238): glucagon receptor [K04583]
* Ghrhr (130884439): growth hormone releasing hormone receptor [K04584]
* Pth1r (130872958): parathyroid hormone receptor 1 [K04585]
* Vipr1 (130872850): vasoactive intestinal peptide receptor 1 [K04589]
* Gnai1 (130866963): guanine nucleotide-binding protein G(i) subunit alpha [K04630]
* Gnai2 (130872781): guanine nucleotide-binding protein G(i) subunit alpha [K04630]
* Gnai3 (130890223): guanine nucleotide-binding protein G(i) subunit alpha [K04630]
* 130881613: guanine nucleotide-binding protein G(s) subunit alpha [K04632]
* 130879335: guanine nucleotide-binding protein G(q) subunit alpha [K04634]
* Gna13 (130877727): guanine nucleotide-binding protein subunit alpha-13 [K04639]
* Amh (130876056): anti-mullerian hormone [K04665]
* 130876057: anti-mullerian hormone [K04665]
* Amhr2 (130888451): anti-mullerian hormone receptor type-2 [K04672; EC 2.7.11.30]
* Bmpr1a (130874345): bone morphogenetic protein receptor type-1A [K04673; EC 2.7.11.30]
* Smad1 (130863776): mothers against decapentaplegic homolog 1 [K04676]
* Stat3 (130877197): signal transducer and activator of transcription 3 [K04692]
* Epor (130873090): erythropoietin receptor [K05079]
* Ghr (130887162): growth hormone receptor [K05080]
* Prlr (130887311): prolactin receptor [K05081]
* Mpl (130884067): thrombopoietin receptor [K05082]
* Igf1r (130865066): insulin-like growth factor 1 receptor [K05087; EC 2.7.10.1]
* Cck (130873142): cholecystokinin [K05226]
* Pomc (130883495): proopiomelanocortin [K05228]
* Sst (130872053): somatostatin [K05237]
* Avp (130881885): arginine vasopressin [K05242]
* Oxt (130881786): oxytocin-neurophysin 1 [K05243]
* Tshb (130890210): thyrotropin subunit beta [K05251]
* Trh (130884538): thyrotropin-releasing hormone [K05253]
* Crh (130888144): corticotropin-releasing hormone [K05256]
* Gcg (130864926): glucagon [K05259]
* Ghrh (130882126): growth hormone-releasing hormone [K05260]
* Vip (130869981): vasoactive intestinal peptide [K05264]
* Prlh (130862033): prolactin-releasing peptide [K05269]
* Lep (130865246): leptin [K05424]
* Epo (130872274): erythropoietin [K05437]
* Gh1 (130878088): growth hormone [K05438]
* 130886172: prolactin [K05439]
* Igf1 (130866422): insulin-like growth factor 1 [K05459]
* Src (130881201): tyrosine-protein kinase Src [K05704; EC 2.7.10.2]
* Drd5 (130875844): dopamine receptor D5 [K05840]
* Plcb3 (130879697): phosphatidylinositol phospholipase C, beta [K05858; EC 3.1.4.11]
* Plcb4 (130881153): phosphatidylinositol phospholipase C, beta [K05858; EC 3.1.4.11]
* Plcb1 (130881178): phosphatidylinositol phospholipase C, beta [K05858; EC 3.1.4.11]
* Plcb2 (130881701): phosphatidylinositol phospholipase C, beta [K05858; EC 3.1.4.11]
* Itgav (130864431): integrin alpha V [K06487]
* Itgb3 (130878489): integrin beta 3 [K06493]
* Thpo (130871066): thrombopoietin [K06854]
* Irs2 (130862700): insulin receptor substrate 2 [K07187]
* Adipoq (130872222): adiponectin [K07296]
* Adipor1 (130874514): adiponectin receptor [K07297]
* Adipor2 (130880454): adiponectin receptor [K07297]
* Stk11 (130875408): serine/threonine-protein kinase 11 [K07298; EC 2.7.11.1]
* Prkg1 (130879118): cGMP-dependent protein kinase 1 [K07376; EC 2.7.11.12]
* Rapgef3 (130889123): Rap guanine nucleotide exchange factor 3 [K08014]
* Adcy1 (130875491): adenylate cyclase 1 [K08041; EC 4.6.1.1]
* Adcy2 (130887307): adenylate cyclase 2 [K08042; EC 4.6.1.1]
* Adcy3 (130873203): adenylate cyclase 3 [K08043; EC 4.6.1.1]
* Adcy4 (130885219): adenylate cyclase 4 [K08044; EC 4.6.1.1]
* Adcy5 (130871078): adenylate cyclase 5 [K08045; EC 4.6.1.1]
* Adcy6 (130888520): adenylate cyclase 6 [K08046; EC 4.6.1.1]
* Adcy7 (130863342): adenylate cyclase 7 [K08047; EC 4.6.1.1]
* Adcy8 (130888580): adenylate cyclase 8 [K08048; EC 4.6.1.1]
* Adcy9 (130876878): adenylate cyclase 9 [K08049; EC 4.6.1.1]
* Slc16a10 (130869822): MFS transporter, MCT family, solute carrier family 16 (monocarboxylic acid transporters), member 10 [K08187]
* Thrb (130874699): thyroid hormone receptor beta [K08362]
* Cga (130888219): glycoprotein hormones alpha chain [K08522]
* Esr1 (130870239): estrogen receptor alpha [K08550]
* Esr2 (130882527): estrogen receptor beta [K08551]
* Appl1 (130874299): DCC-interacting protein 13 alpha [K08733]
* Agt (130863902): angiotensinogen [K09821]
* 130877254: signal transducer and activator of transcription 5A [K11223]
* Stat5b (130877112): signal transducer and activator of transcription 5B [K11224]
* Gucy2c (130882240): heat-stable enterotoxin receptor [K12320; EC 4.6.1.2]
* Npr1 (130889795): atrial natriuretic peptide receptor 1 [K12323; EC 4.6.1.2]
* Npr2 (130887832): atrial natriuretic peptide receptor 2 [K12324; EC 4.6.1.2]
* Nppa (130884438): natriuretic peptide A [K12334]
* Nppc (130870143): natriuretic peptide C [K12336]
* Nos1 (130871059): nitric-oxide synthase, brain [K13240; EC 1.14.13.39]
* Bmpr1b (130889473): bone morphogenetic protein receptor type-1B [K13578; EC 2.7.11.30]
* Igf2 (130879706): insulin-like growth factor 2 [K13769]
* Slc40a1 (130867122): solute carrier family 40 (iron-regulated transporter), member 1 [K14685]
* Heph (130867458): hephaestin [K14735; EC 1.16.3.1]
* Hephl1 (130873353): hephaestin [K14735; EC 1.16.3.1]
* Pdyn (130881549): proenkephalin B (prodynorphin) [K15840]
* Irs1 (130867495): insulin receptor substrate 1 [K16172]
* Smad5 (130885609): mothers against decapentaplegic homolog 5 [K16790]
* Smad9 (130865951): mothers against decapentaplegic homolog 9 [K16791]
* 130871688: insulin receptor substrate 3 [K17445]
* Irs4 (130867847): insulin receptor substrate 4 [K17446]
* Prkg2 (130876450): cGMP-dependent protein kinase 2 [K19477; EC 2.7.11.12]
